A KEGG organism pathway
Organism: Cryobacterium sp. LW097 (Prokaryotes > Bacteria > Actinomycetota > Cryobacterium)
Projected from a reference pathway through KEGG orthologs, so not all of it need apply to this organism.

## Reactions
(6Z,9Z,12Z,15Z,18Z,21Z)-Tetracosahexaenoyl-CoA => (2E,6Z,9Z,12Z,15Z,18Z,21Z)-Tetracosaheptaenoyl-CoA. (6Z,9Z,12Z,15Z,18Z,21Z)-Tetracosahexaenoyl-CoA + Oxygen <=> (2E,6Z,9Z,12Z,15Z,18Z,21Z)-Tetracosaheptaenoyl-CoA + Hydrogen peroxide (R07934, EC 1.3.3.6). Catalysed by acyl-CoA oxidase: B7495_15385.
(6Z,9Z,12Z,15Z,18Z)-Tetracosapentaenoyl-CoA => (2E,6Z,9Z,12Z,15Z,18Z)-Tetracosahexaenoyl-CoA. (6Z,9Z,12Z,15Z,18Z)-Tetracosapentaenoyl-CoA + Oxygen <=> (2E,6Z,9Z,12Z,15Z,18Z)-Tetracosahexaenoyl-CoA + Hydrogen peroxide (R07950, EC 1.3.3.6). Catalysed by acyl-CoA oxidase: B7495_15385.
Palmitoyl-CoA => Hexadecanoic acid. Palmitoyl-CoA + H2O <=> CoA + Hexadecanoic acid (R01274, EC 3.1.2.20). Catalysed by acyl-CoA thioesterase II: B7495_09855.

Name of this pathway: Biosynthesis of unsaturated fatty acids - Cryobacterium sp. LW097
KEGG pathway cry01040
Class: Metabolism > Lipid metabolism
